MapMan bin: RNA biosynthesis > organelle machinery > RNA polymerase activities > nuclear-encoded organellar RNA polymerase (NEP)
Species: Zoysia japonica ssp. nagirizaki
Database: MapMan bin assignment (PLAZA 5.0)
Identifier: 15.6.1.1
Parent bin: RNA biosynthesis > organelle machinery > RNA polymerase activities

Genes assigned to this bin (2):
- Zjn_sc00008.1.g03840.1.sm.mkhc
- Zjn_sc00026.1.g03360.1.am.mkhc
